CTP biosynthesis via de novo pathway in Polaribacter glomeratus

Class: Pyrimidine metabolism. Proteins placed by automatic annotation (unreviewed entries).

Sub-pathway: UDP from UMP (UMPK route)
Step 1 of 1: UMP kinase (EC 2.7.4.22). Genes: pyrH (BTO16_09950, A0A2S7WZ73)
  UMP + ATP = UDP + ADP [RHEA:24400]

Sub-pathway: CTP from UDP
Step 2 of 2: CTP synthase (glutamine hydrolyzing) (EC 6.3.4.2). Genes: pyrG (BTO16_01740, A0A2S7WV56)
  UTP + L-glutamine + ATP + H2O = CTP + L-glutamate + ADP + phosphate + 2 H(+) [RHEA:26426]
  UTP + NH4(+) + ATP = CTP + ADP + phosphate + 2 H(+) [RHEA:16597]
  L-glutamine + H2O = L-glutamate + NH4(+) [RHEA:15889]
